A KEGG organism pathway
Organism: Artibeus jamaicensis (Jamaican fruit-eating bat) (Eukaryotes > Animals > Mammals > Chiroptera)
Derived from the reference map by orthology, which does not show that the pathway is active here.

[Interactions and regulation (reference wiring, genes placed by orthology)]
* EGF activates EGFR.
* EGFR activates PLCG1/PLCG2, STAT5B/119052172 [STAT5A], CRKL/CRK and SHC1 group (SHC1, SHC2, SHC3, SHC4) by phosphorylation.
* EGFR activates SRC and GRB2.
* PLCG1/PLCG2 is linked to CAMK2D group (CAMK2D, CAMK2G, CAMK2B, CAMK2A) via D-myo-Inositol 1,4,5-trisphosphate.
* PLCG1/PLCG2 is linked to PRKCA/PRKCB/PRKCG via Diacylglycerol.
* SRC activates PTK2 by phosphorylation.
* CRKL/CRK activates ABL1/ABL2.
* SHC1 group activates GRB2.
* GRB2 activates SOS1/SOS2.
* SOS1/SOS2 activates HRAS/KRAS/NRAS.
* HRAS/KRAS/NRAS activates BRAF/RAF1/ARAF.
* BRAF/RAF1/ARAF activates MAP2K1/MAP2K2 by phosphorylation.
* MAP2K1/MAP2K2 activates MAPK3/MAPK1 by phosphorylation.
* MAPK3/MAPK1 activates MYC and ELK1 by phosphorylation.
* GRB2 activates GAB1.
* GAB1 activates PIK3CA group (PIK3CA, PIK3CB, PIK3CD, PIK3R2, PIK3R3, PIK3R1).
* PIK3CA group is linked to AKT2/AKT3/AKT1 via Phosphatidylinositol-3,4,5-trisphosphate.
* AKT2/AKT3/AKT1 activates MTOR by phosphorylation.
* AKT2/AKT3/AKT1 inhibits BAD, GSK3B, CDKN1B and CDKN1A by phosphorylation.
* MTOR activates RPS6KB2/RPS6KB1 by phosphorylation.
* MTOR inhibits EIF4EBP1 by phosphorylation.
* EGFR activates PLCG1/PLCG2, CBL/CBLB, STAT5B/119052172 [STAT5A] and CRKL/CRK by phosphorylation.
* EGFR activates SRC and GRB2.
* EGFR acts indirectly on NCK1/NCK2.
* NCK1/NCK2 activates PAK1 group (PAK1, PAK2, PAK3, PAK4, PAK5, PAK6).
* PAK1 group acts indirectly on MAP2K4/MAP2K7/119061575 [MAP2K4].
* MAP2K4/MAP2K7/119061575 [MAP2K4] activates MAPK9/MAPK8/MAPK10 by phosphorylation.
* MAPK9/MAPK8/MAPK10 activates JUN and ELK1 by phosphorylation.
* TGFA activates EGFR.
* AREG activates EGFR.
* BTC activates EGFR and ERBB4.
* ERBB4 activates SHC1 group by phosphorylation.
* ERBB4 activates GRB2 and PIK3CA group.
* ERBB4 activates STAT5B/119052172 [STAT5A] by phosphorylation.
* HBEGF activates EGFR and ERBB4.
* EREG activates EGFR and ERBB4.
* ERBB2 activates SHC1 group by phosphorylation.
* ERBB2 activates GRB2.
* NRG1 activates ERBB3 and ERBB4.
* ERBB3 activates PIK3CA group.
* NRG2 activates ERBB3 and ERBB4.
* The complex of ERBB3 + ERBB2 activates SHC1 group by phosphorylation.
* The complex of ERBB3 + ERBB2 activates GRB2.
* NRG3 activates ERBB4.
* The complex of ERBB4 + ERBB2 activates SHC1 group by phosphorylation.
* The complex of ERBB4 + ERBB2 activates GRB2 and PIK3CA group.

[Genes]
* PIK3CA (119043036): phosphatidylinositol 4,5-bisphosphate 3-kinase catalytic subunit alpha isoform [K00922; EC 2.7.1.153]
* PIK3CB (119044861): phosphatidylinositol 4,5-bisphosphate 3-kinase catalytic subunit beta isoform isoform X1 [K00922; EC 2.7.1.153]
* PIK3CD (119064089): phosphatidylinositol 4,5-bisphosphate 3-kinase catalytic subunit delta isoform isoform X1 [K00922; EC 2.7.1.153]
* PLCG1 (119063199): 1-phosphatidylinositol 4,5-bisphosphate phosphodiesterase gamma-1 isoform X3 [K01116; EC 3.1.4.11]
* BAD (119045448): bcl2-associated agonist of cell death isoform X1 [K02158]
* PIK3R2 (119046830): phosphatidylinositol 3-kinase regulatory subunit beta [K02649]
* PIK3R3 (119052227): phosphatidylinositol 3-kinase regulatory subunit gamma isoform X1 [K02649]
* PIK3R1 (119053288): phosphatidylinositol 3-kinase regulatory subunit alpha isoform X1 [K02649]
* PRKCA (119036326): protein kinase C alpha type [K02677; EC 2.7.11.13]
* HRAS (119062206): GTPase HRas isoform X1 [K02833]
* GSK3B (119059198): glycogen synthase kinase-3 beta isoform X1 [K03083; EC 2.7.11.26]
* SOS1 (119052051): son of sevenless homolog 1 isoform X1 [K03099]
* SOS2 (119056966): son of sevenless homolog 2 isoform X1 [K03099]
* EGF (119057431): pro-epidermal growth factor isoform X1 [K04357]
* EGFR (119057339): epidermal growth factor receptor isoform X1 [K04361; EC 2.7.10.1]
* GRB2 (119058521): growth factor receptor-bound protein 2 [K04364]
* BRAF (119044502): serine/threonine-protein kinase B-raf isoform X1 [K04365; EC 2.7.11.1]
* RAF1 (119044815): RAF proto-oncogene serine/threonine-protein kinase [K04366; EC 2.7.11.1]
* MAP2K1 (119057101): dual specificity mitogen-activated protein kinase kinase 1 [K04368; EC 2.7.12.2]
* MAP2K2 (119063754): dual specificity mitogen-activated protein kinase kinase 2 [K04369; EC 2.7.12.2]
* MAPK3 (119040930): mitogen-activated protein kinase 3 [K04371; EC 2.7.11.24]
* MAPK1 (119059157): mitogen-activated protein kinase 1 [K04371; EC 2.7.11.24]
* ELK1 (119060124): ETS domain-containing protein Elk-1 [K04375]
* MYC (119064823): myc proto-oncogene protein [K04377]
* PAK1 (119044299): serine/threonine-protein kinase PAK 1 [K04409; EC 2.7.11.1]
* PAK2 (119050865): serine/threonine-protein kinase PAK 2 [K04410; EC 2.7.11.1]
* MAP2K4 (119057169): dual specificity mitogen-activated protein kinase kinase 4 isoform X1 [K04430; EC 2.7.12.2]
* 119061575: LOW QUALITY PROTEIN: dual specificity mitogen-activated protein kinase kinase 4-like [K04430; EC 2.7.12.2]
* MAP2K7 (119059334): dual specificity mitogen-activated protein kinase kinase 7 isoform X1 [K04431; EC 2.7.12.2]
* CRKL (119038902): crk-like protein [K04438]
* CRK (119040664): adapter molecule crk isoform X1 [K04438]
* MAPK9 (119042614): mitogen-activated protein kinase 9 isoform X1 [K04440; EC 2.7.11.24]
* MAPK8 (119046845): mitogen-activated protein kinase 8 isoform X1 [K04440; EC 2.7.11.24]
* MAPK10 (119062834): mitogen-activated protein kinase 10 isoform X2 [K04440; EC 2.7.11.24]
* JUN (119051654): transcription factor Jun [K04448]
* AKT2 (119040479): RAC-beta serine/threonine-protein kinase [K04456; EC 2.7.11.1]
* AKT3 (119053408): RAC-gamma serine/threonine-protein kinase [K04456; EC 2.7.11.1]
* AKT1 (119063115): RAC-alpha serine/threonine-protein kinase [K04456; EC 2.7.11.1]
* CAMK2D (119037697): calcium/calmodulin-dependent protein kinase type II subunit delta isoform X4 [K04515; EC 2.7.11.17]
* CAMK2G (119038077): calcium/calmodulin-dependent protein kinase type II subunit gamma isoform X6 [K04515; EC 2.7.11.17]
* CAMK2B (119052888): calcium/calmodulin-dependent protein kinase type II subunit beta isoform X2 [K04515; EC 2.7.11.17]
* CAMK2A (119061401): calcium/calmodulin-dependent protein kinase type II subunit alpha isoform X1 [K04515; EC 2.7.11.17]
* RPS6KB2 (119041842): ribosomal protein S6 kinase beta-2 [K04688; EC 2.7.11.1]
* RPS6KB1 (119062679): ribosomal protein S6 kinase beta-1 isoform X1 [K04688; EC 2.7.11.1]
* CBL (119050746): E3 ubiquitin-protein ligase CBL isoform X1 [K04707; EC 2.3.2.27]
* ERBB2 (119045758): receptor tyrosine-protein kinase erbB-2 isoform X2 [K05083; EC 2.7.10.1]
* ERBB3 (119048554): receptor tyrosine-protein kinase erbB-3 isoform X1 [K05084; EC 2.7.10.1]
* ERBB4 (119044331): receptor tyrosine-protein kinase erbB-4 isoform X1 [K05085; EC 2.7.10.1]
* NRG1 (119036888): neuregulin 1 [K05455]
* NRG2 (119050977): neuregulin 2 [K05456]
* NRG3 (119062874): neuregulin 3 [K05457]
* SRC (119063248): proto-oncogene tyrosine-protein kinase Src [K05704; EC 2.7.10.2]
* PTK2 (119064798): focal adhesion kinase 1 isoform X3 [K05725; EC 2.7.10.2]
* PAK3 (119040297): serine/threonine-protein kinase PAK 3 isoform X1 [K05733; EC 2.7.11.1]
* PAK3 (119041116): serine/threonine-protein kinase PAK 3 [K05733; EC 2.7.11.1]
* PAK4 (119040181): serine/threonine-protein kinase PAK 4 isoform X1 [K05734; EC 2.7.11.1]
* PAK6 (119061312): serine/threonine-protein kinase PAK 6 [K05735; EC 2.7.11.1]
* PAK5 (119042688): serine/threonine-protein kinase PAK 5 [K05736; EC 2.7.11.1]
* PLCG2 (119047103): 1-phosphatidylinositol 4,5-bisphosphate phosphodiesterase gamma-2 [K05859; EC 3.1.4.11]
* SHC1 (119061761): SHC-transforming protein 1 isoform X1 [K06279]
* ABL1 (119059032): tyrosine-protein kinase ABL1 isoform X1 [K06619; EC 2.7.10.2]
* CDKN1B (119042826): cyclin-dependent kinase inhibitor 1B [K06624]
* CDKN1A (119050063): cyclin-dependent kinase inhibitor 1 [K06625]
* MTOR (119064071): serine/threonine-protein kinase mTOR isoform X1 [K07203; EC 2.7.11.1]
* EIF4EBP1 (119065028): eukaryotic translation initiation factor 4E-binding protein 1 [K07205]
* NCK1 (119044874): NCK adaptor protein 1 [K07365]
* KRAS (119048987): GTPase KRas isoform X1 [K07827]
* NRAS (119041711): GTPase NRas [K07828]
* HBEGF (119051085): proheparin-binding EGF-like growth factor isoform X1 [K08523]
* TGFA (119035804): protransforming growth factor alpha [K08774]
* ARAF (119060144): serine/threonine-protein kinase A-Raf isoform X1 [K08845; EC 2.7.11.1]
* ABL2 (119049579): tyrosine-protein kinase ABL2 isoform X1 [K08887; EC 2.7.10.2]
* GAB1 (119061711): GRB2-associated-binding protein 1 [K09593]
* AREG (119052789): amphiregulin [K09782]
* BTC (119062513): betacellulin [K09783]
* EREG (119052813): proepiregulin [K09784]
* 119052172: signal transducer and activator of transcription 5A [K11223]
* STAT5B (119037510): signal transducer and activator of transcription 5B [K11224]
* SHC2 (119044619): SHC-transforming protein 2 [K17447]
* SHC3 (119040940): SHC-transforming protein 3 [K17448]
* SHC4 (119057612): SHC-transforming protein 4 isoform X1 [K17449]
* PRKCB (119043241): protein kinase C beta type isoform X1 [K19662; EC 2.7.11.13]
* PRKCG (119036009): protein kinase C gamma type [K19663; EC 2.7.11.13]
* NCK2 (119049510): NCK adaptor protein 2 [K19862]
* CBLB (119058052): E3 ubiquitin-protein ligase CBL-B isoform X1 [K22517; EC 2.3.2.27]

The pathway described above: ErbB signaling pathway - Artibeus jamaicensis (Jamaican fruit-eating bat)
KEGG pathway ajm04012
Class: Environmental Information Processing > Signal transduction

The ErbB family of receptor tyrosine kinases (RTKs) couples binding of extracellular growth factor ligands to intracellular signaling pathways regulating diverse biologic responses, including proliferation, differentiation, cell motility, and survival. Ligand binding to the four closely related members of this RTK family -epidermal growth factor receptor (EGFR, also known as ErbB-1 or HER1), ErbB-2 (HER2), ErbB-3 (HER3), and ErbB-4 (HER4)-induces the formation of receptor homo- and heterodimers and the activation of the intrinsic kinase domain, resulting in phosphorylation on specific tyrosine residues (pY) within the cytoplasmic tail. Signaling effectors containing binding pockets for pY-containing peptides are recruited to activated receptors and induce the various signaling pathways. The Shc- and/or Grb2-activated mitogen-activated protein kinase (MAPK) pathway is a common target downstream of all ErbB receptors. Similarly, the phosphatidylinositol-3-kinase (PI-3K) pathway is directly or indirectly activated by most ErbBs. Several cytoplasmic docking proteins appear to be recruited by specific ErbB receptors and less exploited by others. These include the adaptors Crk, Nck, the phospholipase C gamma (PLCgamma), the intracellular tyrosine kinase Src, or the Cbl E3 ubiquitin protein ligase.
